Organism: Chlamydomonas reinhardtii
Source: MapMan bin assignment (PLAZA 5.0)

Genes assigned to this bin (1):
- CHLRE_12g492300v5 (uncharacterized protein)

MapMan bin: Cellular respiration > oxidative phosphorylation > NADH dehydrogenase complex > module Q (electron output) > component NQO6/PSST
Identifier: 2.4.1.2.3
Parent bin: Cellular respiration > oxidative phosphorylation > NADH dehydrogenase complex > module Q (electron output)
